A KEGG organism pathway
Organism: Rahnella aceris Y9602 (Prokaryotes > Bacteria > Enterobacteria > Rahnella)
The steps and any description are KEGG's general ones. This genome's genes are matched to them by orthology.

[Reactions]
- L-Leucine <=> 4-Methyl-2-oxopentanoate. L-Leucine + 2-Oxoglutarate <=> 4-Methyl-2-oxopentanoate + L-Glutamate (R01090, EC 2.6.1.42). Catalysed by branched-chain amino acid aminotransferase: Rahaq_4273.
- Enzyme N6-(dihydrolipoyl)lysine => Enzyme N6-(lipoyl)lysine. Enzyme N6-(dihydrolipoyl)lysine + NAD+ <=> Enzyme N6-(lipoyl)lysine + NADH + H+ (R07618, EC 1.8.1.4). Catalysed by dihydrolipoyl dehydrogenase: Rahaq_3703.
- 3-Methylbutanoyl-CoA => 3-Methylcrotonyl-CoA. 3-Methylbutanoyl-CoA + FAD <=> 3-Methylcrotonyl-CoA + FADH2 (R04095, EC 1.3.8.7). Catalysed by acyl-CoA dehydrogenase: Rahaq_4688, Rahaq_4692.
- (S)-2-Methylbutanoyl-CoA => 2-Methylbut-2-enoyl-CoA. (S)-2-Methylbutanoyl-CoA + Acceptor <=> 2-Methylbut-2-enoyl-CoA + Reduced acceptor (R03172, EC 1.3.8.7). Catalysed by acyl-CoA dehydrogenase: Rahaq_4688, Rahaq_4692.
- 2-Methylbut-2-enoyl-CoA => (2S,3S)-3-Hydroxy-2-methylbutanoyl-CoA. (2S,3S)-3-Hydroxy-2-methylbutanoyl-CoA <=> 2-Methylbut-2-enoyl-CoA + H2O (R04204, EC 4.2.1.17). Catalysed by 3-hydroxyacyl-CoA dehydrogenase / enoyl-CoA hydratase / 3-hydroxybutyryl-CoA epimerase: Rahaq_1207; 3-hydroxyacyl-CoA dehydrogenase / enoyl-CoA hydratase / 3-hydroxybutyryl-CoA epimerase / enoyl-CoA isomerase: Rahaq_4149.
- (2S,3S)-3-Hydroxy-2-methylbutanoyl-CoA <=> 2-Methylacetoacetyl-CoA. (2S,3S)-3-Hydroxy-2-methylbutanoyl-CoA + NAD+ <=> 2-Methylacetoacetyl-CoA + NADH + H+ (R04203, EC 1.1.1.35). Catalysed by 3-hydroxyacyl-CoA dehydrogenase / enoyl-CoA hydratase / 3-hydroxybutyryl-CoA epimerase: Rahaq_1207; 3-hydroxyacyl-CoA dehydrogenase / enoyl-CoA hydratase / 3-hydroxybutyryl-CoA epimerase / enoyl-CoA isomerase: Rahaq_4149.
- 2-Methylacetoacetyl-CoA => Propanoyl-CoA + Acetyl-CoA. Propanoyl-CoA + Acetyl-CoA <=> CoA + 2-Methylacetoacetyl-CoA (R00927, EC 2.3.1.16). Catalysed by acetyl-CoA acyltransferase: Rahaq_1206, Rahaq_4150.
- Acetyl-CoA <=> Acetoacetyl-CoA. 2 Acetyl-CoA <=> CoA + Acetoacetyl-CoA (R00238, EC 2.3.1.16). Catalysed by acetyl-CoA acyltransferase: Rahaq_1206, Rahaq_4150.
- 2-Methylpropanoyl-CoA => 2-Methylprop-2-enoyl-CoA. 2-Methylpropanoyl-CoA + Acceptor <=> 2-Methylprop-2-enoyl-CoA + Reduced acceptor (R02661, EC 1.3.8.7). Catalysed by acyl-CoA dehydrogenase: Rahaq_4688, Rahaq_4692.
- 2-Methylprop-2-enoyl-CoA => (S)-3-Hydroxyisobutyryl-CoA. 2-Methylprop-2-enoyl-CoA + H2O <=> (S)-3-Hydroxyisobutyryl-CoA (R04224, EC 4.2.1.17). Catalysed by 3-hydroxyacyl-CoA dehydrogenase / enoyl-CoA hydratase / 3-hydroxybutyryl-CoA epimerase: Rahaq_1207; 3-hydroxyacyl-CoA dehydrogenase / enoyl-CoA hydratase / 3-hydroxybutyryl-CoA epimerase / enoyl-CoA isomerase: Rahaq_4149.
- (S)-3-Hydroxyisobutyrate <=> (S)-Methylmalonate semialdehyde. (S)-3-Hydroxyisobutyrate + NAD+ <=> (S)-Methylmalonate semialdehyde + NADH + H+ (R05066, EC 1.1.1.31). Catalysed by 3-hydroxyisobutyrate dehydrogenase: Rahaq_2189.
- 3-Methylcrotonyl-CoA <=> 3-Hydroxyisovaleryl-CoA. 3-Hydroxyisovaleryl-CoA <=> 3-Methylcrotonyl-CoA + H2O (R04137, EC 4.2.1.17). Catalysed by 3-hydroxyacyl-CoA dehydrogenase / enoyl-CoA hydratase / 3-hydroxybutyryl-CoA epimerase: Rahaq_1207; 3-hydroxyacyl-CoA dehydrogenase / enoyl-CoA hydratase / 3-hydroxybutyryl-CoA epimerase / enoyl-CoA isomerase: Rahaq_4149.
- L-Valine <=> 3-Methyl-2-oxobutanoic acid. L-Valine + 2-Oxoglutarate <=> 3-Methyl-2-oxobutanoic acid + L-Glutamate (R01214, EC 2.6.1.42). Catalysed by branched-chain amino acid aminotransferase: Rahaq_4273.
- L-Isoleucine <=> (S)-3-Methyl-2-oxopentanoic acid. L-Isoleucine + 2-Oxoglutarate <=> (S)-3-Methyl-2-oxopentanoic acid + L-Glutamate (R02199, EC 2.6.1.42). Catalysed by branched-chain amino acid aminotransferase: Rahaq_4273.

This pathway is Valine, leucine and isoleucine degradation - Rahnella aceris Y9602.
KEGG pathway rah00280
Class: Metabolism > Amino acid metabolism
